allantoin degradation to glyoxylate II

Organism: Zea mays M162W
Source: MaizeGDB_E2P2_M162W E2P2 pathway table (computationally predicted pathway/genome database)

Reaction steps:
[allantoin degradation to ureidoglycolate II (ammonia producing)]
1. (S)-(+)-allantoin [out] + H+ [out] => (S)-(+)-allantoin [in] + H+ [in] (TRANS-RXN0-444; location: inner membrane (sensu Gram-negative Bacteria))
   no enzyme is linked to this step in the database
2. (S)-(+)-allantoin + H2O => H+ + allantoate (EC 3.5.2.5; ALLANTOINASE-RXN)
   enzyme: allantoinase, encoded by Zm00033ab144800, Zm00033ab396680, Zm00033ab459240
3. 2 H+ + allantoate + H2O => (S)-ureidoglycine + ammonium + CO2 (EC 3.5.3.9; ALLANTOATE-DEIMINASE-RXN)
   enzyme: allantoate deiminase, encoded by Zm00033ab412180
4. (S)-ureidoglycine + H2O => (S)-ureidoglycolate + ammonium (EC 3.5.3.26; URUR-RXN)
   enzyme: (S)-ureidoglycine aminohydrolase, encoded by Zm00033ab341700
5. 2 H+ + H2O + (S)-ureidoglycolate => 2 ammonium + CO2 + glyoxylate (EC 3.5.1.116; UREIDOGLYCOLATE-HYDROLASE-RXN)
   enzyme: ureidoglycolate amidohydrolase, encoded by Zm00033ab032690

Genes (6): Zm00033ab144800, Zm00033ab396680, Zm00033ab459240, Zm00033ab412180, Zm00033ab341700, Zm00033ab032690

Identifier: PWY-5692
Pathway class: Allantoin Degradation
Sub-pathways: allantoin degradation to ureidoglycolate II (ammonia producing)
Evidence in the reference record: experimental
References: PMID 10860551

Summary (from the reference record of this pathway):
As part of the allantoin degradation pathway, allantoate can be converted to S-ureidoglycolate in two routes. In one route (EC 3.5.3.4) the nitrogen is liberated as urea and in the other (EC 3.5.3.9) it is liberated as ammonia (the later route is performed in two steps, via the intermediate a (-)-ureidoglycine). In addition, there are two possible routes from S-ureidoglycolate to glyoxylate: In one route (EC 4.3.2.3) nitrogen is liberated as urea, and the other (EC 3.5.3.19) it is liberated as ammonia. There has been an ongoing debate which of these routes is used by the soy bean plant Glycine max. Early reports found that different cultivars were utilizing different routes [PMID 16664492, 16664133, 16665292, 16666035, 10944160]. Specifically, [PMID 16666035] reported that this plant is the first organism in which the whole pathway proceeds without production of urea, and this pathway is described here. It should be noted that a later study questioned this statement, suggesting that the previous investigations may have been misled by side effects of the enzyme inhibitor used. That study proposed that both cultivars are utilizing the same degradation pathway, in which the route from allantoate to S-ureidoglycolate involves the production of ammonia, while the conversion of S-ureidoglycolate to glyoxylate was carried out by EC 4.3.2.3, resulting in production of urea [PMID 15020640] (see allantoin degradation to glyoxylate III).
